Riboflavin metabolism - Nocardia brasiliensis
KEGG pathway nbr00740
Organism: Nocardia brasiliensis (Prokaryotes > Bacteria > Actinomycetota > Nocardia)
Projected from a reference pathway through KEGG orthologs, so not all of it need apply to this organism.
Class: Metabolism > Metabolism of cofactors and vitamins

[Riboflavin biosynthesis, plants and bacteria, GTP => riboflavin/FMN/FAD (module M00125, partly present)]
1) GTP => 2,5-Diamino-6-(5-phospho-D-ribosylamino)pyrimidin-4(3H)-one. GTP + 4 H2O <=> Formate + 2,5-Diamino-6-(5-phospho-D-ribosylamino)pyrimidin-4(3H)-one + 2 Orthophosphate (R00425, EC 3.5.4.25). Catalysed by GTP cyclohydrolase II: O3I_021075, O3I_021080; 3,4-dihydroxy 2-butanone 4-phosphate synthase / GTP cyclohydrolase II: O3I_028110.
2) 2,5-Diamino-6-(5-phospho-D-ribosylamino)pyrimidin-4(3H)-one => 5-Amino-6-(5'-phosphoribosylamino)uracil. Reaction R03459. No gene is listed for this step.
3) 5-Amino-6-(5'-phosphoribosylamino)uracil => 5-Amino-6-(5'-phospho-D-ribitylamino)uracil. Reaction R03458. No gene is listed for this step.
4) 5-Amino-6-(5'-phospho-D-ribitylamino)uracil => 5-Amino-6-(1-D-ribitylamino)uracil. Reaction R07280. No gene is listed for this step.
5) New starting compound: D-Ribulose 5-phosphate => L-3,4-Dihydroxybutan-2-one 4-phosphate. D-Ribulose 5-phosphate <=> L-3,4-Dihydroxybutan-2-one 4-phosphate + Formate (R07281, EC 4.1.99.12). Catalysed by 3,4-dihydroxy 2-butanone 4-phosphate synthase / GTP cyclohydrolase II: O3I_028110.
6) 5-Amino-6-(1-D-ribitylamino)uracil + L-3,4-Dihydroxybutan-2-one 4-phosphate => 6,7-Dimethyl-8-(D-ribityl)lumazine. 5-Amino-6-(1-D-ribitylamino)uracil + L-3,4-Dihydroxybutan-2-one 4-phosphate <=> 6,7-Dimethyl-8-(D-ribityl)lumazine + 2 H2O + Orthophosphate (R04457, EC 2.5.1.78). Catalysed by 6,7-dimethyl-8-ribityllumazine synthase: O3I_011175, ribH (O3I_028105).
7) 6,7-Dimethyl-8-(D-ribityl)lumazine => Riboflavin. 2 6,7-Dimethyl-8-(D-ribityl)lumazine <=> Riboflavin + 5-Amino-6-(1-D-ribitylamino)uracil (R00066, EC 2.5.1.9). Catalysed by riboflavin synthase: O3I_028115.
8) Riboflavin => FMN. ATP + Riboflavin <=> ADP + FMN (R00549, EC 2.7.1.26). Catalysed by riboflavin kinase / FMN adenylyltransferase: O3I_030425.
9) FMN => FAD. ATP + FMN <=> Diphosphate + FAD (R00161, EC 2.7.7.2). Catalysed by riboflavin kinase / FMN adenylyltransferase: O3I_030425.

[Further reactions]
  FMN => Riboflavin. FMN + H2O <=> Riboflavin + Orthophosphate (R00548, EC 3.1.3.2). Catalysed by tartrate-resistant acid phosphatase type 5: O3I_034130.
  FMN => Reduced FMN. Reduced FMN + NAD+ <=> FMN + NADH + H+ (R05705, EC 1.5.1.39). Catalysed by FMN reductase [NAD(P)H]: O3I_010610.
  Reduced FMN => Dimethylbenzimidazole. Reduced FMN + Oxygen <=> Dimethylbenzimidazole + D-Erythrose 4-phosphate + H2O (R09083, EC 1.13.11.79). Catalysed by 5,6-dimethylbenzimidazole synthase: O3I_035045.
  FMN => Reduced FMN. Reduced FMN + NADP+ <=> FMN + NADPH + H+ (R05706, EC 1.5.1.38, 1.5.1.39). Catalysed by FMN reductase: O3I_040505; FMN reductase [NAD(P)H]: O3I_010610.
